farnesene biosynthesis

Organism: Glycine max
Source: SoyCyc table of 20230103 (computationally predicted pathway/genome database)

Steps:
1. (2E,6E)-farnesyl diphosphate => (E,E)-α-farnesene + diphosphate (EC 4.2.3.46; RXN-8574)
   enzyme: (E,E)-α-farnesene synthase, encoded by Glyma.12G179450, Glyma.13G183600, Glyma.13G321100
2. (2E,6E)-farnesyl diphosphate => (E)-β-farnesene + diphosphate (EC 4.2.3.47; RXN-8422)
   no enzyme is linked to this step in the database
3. (2E,6E)-farnesyl diphosphate => (Z,E)-α-farnesene + diphosphate (EC 4.2.3; RXN-8931)
   no enzyme is linked to this step in the database
   follows step 1

Genes (3): Glyma.12G179450, Glyma.13G183600, Glyma.13G321100

Identifier: PWY-5725
Pathway class: Generation of Precursor Metabolites and Energy; Sesquiterpenoid Biosynthesis
Linked pathways: (2E,6E)-farnesyl diphosphate -> trans, trans-farnesyl diphosphate biosynthesis
Evidence in the reference record: experimental
References: PMID 15918888

Summary (from the reference record of this pathway):
Farnesenes are a group of closely related sesquiterpenoids and occur as α- and β- isomers. The α-farnesene can exist in four isomeric forms, (E,E)-α-farnesene, (E,Z), (Z,Z), and (Z,E)-α-farnesene, of these, the most abundant one is (E,E)-alpha;-farnesene. (E,E)-α-farnesene is produced by a number of plant tissues in response to herbivory, wounding, pathogen and general defense [PMID 15896363] and it is emitted as an attractant in codling moth and is a sex pheromone in mice [PMID 1798765]. There is also evidence for differential levels of α-farnesene emissions from the flowers of various ecotypes of Arabidopsis, but it is unclear whether this is the E,E or E,Z form of the compound [PMID 15918888]. (E)-β-farnesene is regarded as an alarm pheromone of aphids and wild potato (S. barthaultii) releases this compound from its trichomes as a defense against aphids. This compound can also be detected in the set of volatiles emitted from Arabidopsis flowers [PMID 15918888]. Biosynthesis of (E,E)-α-farnesene has been extensively studied in apples as they result in a serious physiological condition called scald, affecting the commercial aspects of fruit storage and saleability [PMID 14740213]. Accumulation of (E,E)-α-farnesene is in the the epidermal and hypodermal cell layers of fruits, and high levels are reported in the epicuticular coating of scald-susceptible apples during the first weeks of storage [PMID 14740213]. Farnesenes are synthesized via the mevalonate pathway I through trans, trans-farnesyl diphosphate biosynthesis and the final rate limiting enzyme (farnesene synthase) converts (2E,6E)-farnesyl diphosphate into farnesene.
